Gluconeogenesis in Mariniplasma anaerobium

Class: Carbohydrate biosynthesis. Proteins placed by automatic annotation (unreviewed entries).

Member: phosphoenolpyruvate carboxykinase (GTP) (EC 4.1.1.32). Genes: pckG (MPAN_011460, A0A7U9XVE8)
  oxaloacetate + GTP = phosphoenolpyruvate + GDP + CO2 [RHEA:10388]
Member: glucose-6-phosphate isomerase (EC 5.3.1.9). Genes: pgi (MPAN_000430, A0A7U9TJ63)
  alpha-D-glucose 6-phosphate = beta-D-fructose 6-phosphate [RHEA:11816]
Member: triose-phosphate isomerase (EC 5.3.1.1). Genes: tpiA (MPAN_014590, A0A7R7ZGH5)
  D-glyceraldehyde 3-phosphate = dihydroxyacetone phosphate [RHEA:18585]
